Valine Biosynthesis (PW684837)

Organism: Roseburia inulinivorans DSM 16841
Category: Metabolic
Propagated by homology from PW000812

Reactions among these elements
1. 2 Pyruvic acid => (S)-2-Acetolactate + Carbon dioxide; catalysed by acetolactate synthase

Proteins
Transport protein; Ketol-acid reductoisomerase (NADP(+)); Dihydroxy-acid dehydratase; Pyruvate dehydrogenase

Genes in the diagram
ROSEINA2194_00634, ROSEINA2194_04008, ilvN, ilvE, ilvC, ilvD

Compounds and other labels in the diagram
(R)-2,3-Dihydroxy-isovalerate; (S)-2-Acetolactate; Carbon dioxide; Cobalt; Hydrogen Ion; Isovaleric acid; L-Glutamic acid; L-Valine; NADP; NADPH; Oxoglutaric acid; Protein; Pyruvic acid; Water

Description
The pathway of valine biosynthesis starts with pyruvic acid interacting with a hydrogen ion through a acetolactate synthase / acetohydroxybutanoate synthase or a acetohydroxybutanoate synthase / acetolactate synthase resulting in the release of carbon dioxide and (S)-2-acetolactate. The latter compound then interacts with a hydrogen ion through an NADPH driven acetohydroxy acid isomeroreductase resulting in the release of a NADP and an (R) 2,3-dihydroxy-3-methylvalerate. The latter compound is then dehydrated by a dihydroxy acid dehydratase resulting in the release of water and isovaleric acid. Isovaleric acid interacts with an L-glutamic acid through a Valine Transaminase resulting in a oxoglutaric acid and an L-valine. L-valine is then transported into the periplasmic space through a L-valine efflux transporter.